2740517.4 (emmamglass/ProbioticsAndWomensHealth): Ascorbate and aldarate metabolism
Organism: Pseudomonas urethralis
10 reactions and 20 genes.
The model file names no subsystems; reactions are grouped by the subsystem or pathway that their identifiers have in BiGG, VMH, KEGG or MetaCyc, so a group may be only a fragment of its pathway.
Gene identifiers with a prefix, such as bxe:Bxe_A0172, appear to be sequence matches in KEGG and can belong to other species.

1. D-Glucuronolactone:NAD+ oxidoreductase (rxn02122_c), EC 1.2.1.3
   Glucurone + 2 H2O + NAD <-> D-Glucarate + NADH + 3 H+  (cytosol)
   Genes: bxe:Bxe_A0172 or palk:PSAKL28_23970 or sld:T261_0279 or ppu:PP_5258 or cnc:CNE_BB1p05400 or avl:AvCA_18440 or bpx:BUPH_04506

2. D-Glucarate hydro-lyase (rxn01989_c), EC 4.2.1.40
   D-Glucarate <-> 5-Dehydro-4-deoxy-D-glucarate + H2O  (cytosol)
   Genes: ppw:PputW619_0663

3. 5-Dehydro-4-deoxy-D-glucarate hydro-lyase (decarboxylating) (rxn01634_c), EC 4.2.1.41
   5-Dehydro-4-deoxy-D-glucarate + H+ -> H2O + CO2 + 2,5-Dioxopentanoate  (cytosol)
   Genes: ppw:PputW619_2814

4. D-glucarate hydro-lyase (rxn07845_c), EC 4.2.1.40
   D-Glucarate <-> 2-Dehydro-3-deoxy-D-glucarate + H2O  (cytosol)
   Genes: ppw:PputW619_0663

5. L-Galactose:Nad+ 1-Oxidoreductase (rxn07490_c), EC 1.1.1.122, 1.1.1.316
   L-Galactose + NAD <-> L-Galactono-1,4-lactone + NADH + H+  (cytosol)
   Genes: kuy:FY550_09495 or ppsc:EHS13_09070 or ppg:PputGB1_2031 or hadh:FRZ61_39140

6. L-Arabinono-1,4-lactone lactonohydrolase (rxn01830_c), EC 3.1.1.15
   L-Arabinono-1,4-lactone + H2O <-> L-Arabinonate + H+  (cytosol)
   Genes: ppi:YSA_08928

7. L-Arabinonate hydro-lyase (rxn01828_c), EC 4.2.1.25
   L-Arabinonate -> 2-Dehydro-3-deoxy-L-pentonate + H2O  (cytosol)
   Genes: ppuh:B479_10665

8. L-Gulono-1,4-lactone lactonohydrolase (rxn32924_c), EC 3.1.1.17, 3.1.1.25
   L-Gulonolactone + H2O <-> Gulonate + H+  (cytosol)
   Genes: pstt:CH92_09490 or pcg:AXG94_02725 or ppt:PPS_1791

9. L-ascorbate 6-phosphate lactonase (rxn07492_c), EC 3.1.1.-
   L-Ascorbate 6-phosphate + H2O <-> 3-keto-L-gulonate-6-phosphate  (cytosol)
   Genes: palb:EJC50_17920

10. D-galactarate hydro-lyase (rxn32599_c), EC 4.2.1.42
   D-Mucic acid -> H2O + 5-Dehydro-4-deoxy-D-glucarate  (cytosol)
   Genes: ppt:PPS_3094